# RNA processing > pre-mRNA splicing > U2-type-intron-specific major spliceosome > U2 small nuclear ribonucleoprotein particle (snRNP) > splicing factor 3B complex > component SF3B1

Organism: Actinidia chinensis
Source: MapMan bin assignment (PLAZA 5.0)

Genes assigned to this bin (3):
- Actinidia28117
- Actinidia38769
- Actinidia38789

Identifier: 16.2.1.2.4.1
Parent bin: RNA processing > pre-mRNA splicing > U2-type-intron-specific major spliceosome > U2 small nuclear ribonucleoprotein particle (snRNP) > splicing factor 3B complex
